Clusters of the STRING functional association network
Organism: Blastomyces parvus

Protein urmylation: URM1 (Ubiquitin-related modifier 1); NCS6 (Cytoplasmic tRNA 2-thiolation protein 1); GX51_05880 (tRNA(Ile)-lysidine synthetase); NCS2 (Cytoplasmic tRNA 2-thiolation protein 2); uba4 (Adenylyltransferase and sulfurtransferase uba4)
Synthesis of diphthamide-EEF2, and Elongation factor G, domain III: GX51_08286 (Diphthami_syn_2 domain-containing protein); GX51_08001 (Uncharacterized protein); MEF2 (Ribosome-releasing factor 2, mitochondrial); GX51_06361 (2-(3-amino-3-carboxypropyl)histidine synthase subunit 2); GX51_06360 (Uncharacterized protein); GX51_04983 (Uncharacterized protein); GX51_03964 (Ribosome assembly protein 1); GX51_02726 (2-(3-amino-3-carboxypropyl)histidine synthase subunit 1); GX51_01912 (Diphthine synthase); GX51_00001 (Uncharacterized protein); MEF1 (Elongation factor G, mitochondrial)
Diphthamide synthesis DPH1/DPH2, and CSL zinc finger: GX51_08001 (Uncharacterized protein); GX51_06361 (2-(3-amino-3-carboxypropyl)histidine synthase subunit 2); GX51_02726 (2-(3-amino-3-carboxypropyl)histidine synthase subunit 1); GX51_01912 (Diphthine synthase); MEF1 (Elongation factor G, mitochondrial)
Mixed, incl. Regulation of HSF1-mediated heat shock response, and Hsp70 protein binding: GX51_07657 (Hsp7-like protein); GX51_08046 (Citrate lyase subunit beta-like protein); GX51_06443 (Uncharacterized protein); GX51_07864 (Uncharacterized protein); GX51_07712 (DUF775 domain-containing protein); GX51_07671 (Uncharacterized protein); GX51_07366 (Uncharacterized protein); GX51_07307 (Chaperone DnaJ); GX51_07088 (Tim44 domain-containing protein); GX51_07102 (HeLo domain-containing protein); GX51_07042 (SHSP domain-containing protein); GX51_06985 (Hsp72-like protein); GX51_06789 (Stress-induced-phosphoprotein 1); GX51_06824 (T5orf172 domain-containing protein); GX51_06584 (Molecular chaperone DnaJ); GX51_05788 (Uncharacterized protein); GX51_05536 (Uncharacterized protein); GX51_03704 (J domain-containing protein); GX51_05303 (ATP-dependent Clp protease ATP-binding subunit ClpB); GX51_05046 (Uncharacterized protein); GX51_04722 (Uncharacterized protein); GX51_04709 (HSF_DOMAIN domain-containing protein); GX51_04518 (J domain-containing protein); GX51_04081 (Uncharacterized protein); GX51_04026 (Heat shock transcription factor, other eukaryote); GX51_04066 (Chaperonin GroES); GX51_03849 (Uncharacterized protein); GX51_01951 (Uncharacterized protein); GX51_03491 (Uncharacterized protein); GX51_03542 (Osomolarity two-component system, response regulator SKN7); GX51_03510 (Uncharacterized protein); GX51_03133 (Uncharacterized protein); GX51_02980 (Uncharacterized protein); GX51_03100 (Molecular chaperone GrpE); GX51_02800 (N-acetyltransferase domain-containing protein); GX51_02586 (Hsp60-like protein); GX51_02457 (J domain-containing protein); GX51_02423 (Histone deacetylase HOS3); GX51_02298 (Fes1 domain-containing protein); GX51_02029 (Uncharacterized protein); GX51_02146 (Chaperone DnaJ); GX51_01956 (Uncharacterized protein); GX51_01978 (Hypoxia up-regulated 1); GX51_01934 (J domain-containing protein); GX51_01965 (Hsp98-like protein); GX51_00152 (Uncharacterized protein); GX51_01649 (J domain-containing protein); GX51_01652 (J domain-containing protein); GX51_01625 (SHSP domain-containing protein); GX51_01360 (TauD domain-containing protein); GX51_01563 (J domain-containing protein); GX51_01105 (J domain-containing protein); GX51_00965 (Uncharacterized protein); GX51_00964 (Uncharacterized protein); GX51_00802 (Hsp90-like protein); GX51_00936 (Chaperone DnaK); GX51_00596 (N-acetyltransferase domain-containing protein); GX51_00313 (Heat shock 70kDa protein 4); GX51_00336 (Hsp75-like protein); GX51_00167 (J domain-containing protein)
Mixed, incl. Heat shock protein binding, and Regulation of HSF1-mediated heat shock response: GX51_07657 (Hsp7-like protein); GX51_06443 (Uncharacterized protein); GX51_07864 (Uncharacterized protein); GX51_07671 (Uncharacterized protein); GX51_07366 (Uncharacterized protein); GX51_07307 (Chaperone DnaJ); GX51_07088 (Tim44 domain-containing protein); GX51_07102 (HeLo domain-containing protein); GX51_07042 (SHSP domain-containing protein); GX51_06985 (Hsp72-like protein); GX51_06789 (Stress-induced-phosphoprotein 1); GX51_06824 (T5orf172 domain-containing protein); GX51_06584 (Molecular chaperone DnaJ); GX51_05788 (Uncharacterized protein); GX51_05536 (Uncharacterized protein); GX51_03704 (J domain-containing protein); GX51_05303 (ATP-dependent Clp protease ATP-binding subunit ClpB); GX51_05046 (Uncharacterized protein); GX51_04709 (HSF_DOMAIN domain-containing protein); GX51_04518 (J domain-containing protein); GX51_04026 (Heat shock transcription factor, other eukaryote); GX51_04066 (Chaperonin GroES); GX51_03849 (Uncharacterized protein); GX51_01951 (Uncharacterized protein); GX51_03491 (Uncharacterized protein); GX51_03542 (Osomolarity two-component system, response regulator SKN7); GX51_03133 (Uncharacterized protein); GX51_02980 (Uncharacterized protein); GX51_03100 (Molecular chaperone GrpE); GX51_02800 (N-acetyltransferase domain-containing protein); GX51_02586 (Hsp60-like protein); GX51_02457 (J domain-containing protein); GX51_02423 (Histone deacetylase HOS3); GX51_02298 (Fes1 domain-containing protein); GX51_02029 (Uncharacterized protein); GX51_02146 (Chaperone DnaJ); GX51_01956 (Uncharacterized protein); GX51_01978 (Hypoxia up-regulated 1); GX51_01934 (J domain-containing protein); GX51_01965 (Hsp98-like protein); GX51_00152 (Uncharacterized protein); GX51_01649 (J domain-containing protein); GX51_01652 (J domain-containing protein); GX51_01360 (TauD domain-containing protein); GX51_01563 (J domain-containing protein); GX51_01105 (J domain-containing protein); GX51_00965 (Uncharacterized protein); GX51_00964 (Uncharacterized protein); GX51_00802 (Hsp90-like protein); GX51_00936 (Chaperone DnaK); GX51_00596 (N-acetyltransferase domain-containing protein); GX51_00313 (Heat shock 70kDa protein 4); GX51_00336 (Hsp75-like protein); GX51_00167 (J domain-containing protein)
Regulation of HSF1-mediated heat shock response, and Hsp70 protein binding: GX51_07657 (Hsp7-like protein); GX51_06443 (Uncharacterized protein); GX51_07864 (Uncharacterized protein); GX51_07671 (Uncharacterized protein); GX51_07366 (Uncharacterized protein); GX51_07307 (Chaperone DnaJ); GX51_07088 (Tim44 domain-containing protein); GX51_07102 (HeLo domain-containing protein); GX51_07042 (SHSP domain-containing protein); GX51_06985 (Hsp72-like protein); GX51_06789 (Stress-induced-phosphoprotein 1); GX51_06584 (Molecular chaperone DnaJ); GX51_05536 (Uncharacterized protein); GX51_03704 (J domain-containing protein); GX51_05303 (ATP-dependent Clp protease ATP-binding subunit ClpB); GX51_05046 (Uncharacterized protein); GX51_04709 (HSF_DOMAIN domain-containing protein); GX51_04518 (J domain-containing protein); GX51_04026 (Heat shock transcription factor, other eukaryote); GX51_04066 (Chaperonin GroES); GX51_03849 (Uncharacterized protein); GX51_01951 (Uncharacterized protein); GX51_03491 (Uncharacterized protein); GX51_03542 (Osomolarity two-component system, response regulator SKN7); GX51_03133 (Uncharacterized protein); GX51_02980 (Uncharacterized protein); GX51_03100 (Molecular chaperone GrpE); GX51_02800 (N-acetyltransferase domain-containing protein); GX51_02586 (Hsp60-like protein); GX51_02423 (Histone deacetylase HOS3); GX51_02298 (Fes1 domain-containing protein); GX51_02029 (Uncharacterized protein); GX51_02146 (Chaperone DnaJ); GX51_01956 (Uncharacterized protein); GX51_01978 (Hypoxia up-regulated 1); GX51_01934 (J domain-containing protein); GX51_01965 (Hsp98-like protein); GX51_01649 (J domain-containing protein); GX51_01360 (TauD domain-containing protein); GX51_01563 (J domain-containing protein); GX51_01105 (J domain-containing protein); GX51_00964 (Uncharacterized protein); GX51_00802 (Hsp90-like protein); GX51_00936 (Chaperone DnaK); GX51_00596 (N-acetyltransferase domain-containing protein); GX51_00313 (Heat shock 70kDa protein 4); GX51_00336 (Hsp75-like protein); GX51_00167 (J domain-containing protein)
Mixed, incl. De novo protein folding, and Heat shock protein 70 family: GX51_07657 (Hsp7-like protein); GX51_06443 (Uncharacterized protein); GX51_07864 (Uncharacterized protein); GX51_07307 (Chaperone DnaJ); GX51_07088 (Tim44 domain-containing protein); GX51_07102 (HeLo domain-containing protein); GX51_07042 (SHSP domain-containing protein); GX51_06985 (Hsp72-like protein); GX51_06789 (Stress-induced-phosphoprotein 1); GX51_06584 (Molecular chaperone DnaJ); GX51_05536 (Uncharacterized protein); GX51_03704 (J domain-containing protein); GX51_05303 (ATP-dependent Clp protease ATP-binding subunit ClpB); GX51_05046 (Uncharacterized protein); GX51_04518 (J domain-containing protein); GX51_04026 (Heat shock transcription factor, other eukaryote); GX51_04066 (Chaperonin GroES); GX51_03849 (Uncharacterized protein); GX51_01951 (Uncharacterized protein); GX51_03491 (Uncharacterized protein); GX51_03542 (Osomolarity two-component system, response regulator SKN7); GX51_03133 (Uncharacterized protein); GX51_03100 (Molecular chaperone GrpE); GX51_02800 (N-acetyltransferase domain-containing protein); GX51_02586 (Hsp60-like protein); GX51_02423 (Histone deacetylase HOS3); GX51_02298 (Fes1 domain-containing protein); GX51_02146 (Chaperone DnaJ); GX51_01956 (Uncharacterized protein); GX51_01978 (Hypoxia up-regulated 1); GX51_01965 (Hsp98-like protein); GX51_01360 (TauD domain-containing protein); GX51_01563 (J domain-containing protein); GX51_01105 (J domain-containing protein); GX51_00964 (Uncharacterized protein); GX51_00802 (Hsp90-like protein); GX51_00936 (Chaperone DnaK); GX51_00596 (N-acetyltransferase domain-containing protein); GX51_00313 (Heat shock 70kDa protein 4); GX51_00336 (Hsp75-like protein)
Mixed, incl. De novo protein folding, and Heat shock protein 70 family: GX51_07657 (Hsp7-like protein); GX51_06443 (Uncharacterized protein); GX51_07864 (Uncharacterized protein); GX51_07307 (Chaperone DnaJ); GX51_07088 (Tim44 domain-containing protein); GX51_07042 (SHSP domain-containing protein); GX51_06985 (Hsp72-like protein); GX51_06789 (Stress-induced-phosphoprotein 1); GX51_06584 (Molecular chaperone DnaJ); GX51_05536 (Uncharacterized protein); GX51_03704 (J domain-containing protein); GX51_05303 (ATP-dependent Clp protease ATP-binding subunit ClpB); GX51_04518 (J domain-containing protein); GX51_04066 (Chaperonin GroES); GX51_03849 (Uncharacterized protein); GX51_03133 (Uncharacterized protein); GX51_03100 (Molecular chaperone GrpE); GX51_02586 (Hsp60-like protein); GX51_02298 (Fes1 domain-containing protein); GX51_02146 (Chaperone DnaJ); GX51_01978 (Hypoxia up-regulated 1); GX51_01965 (Hsp98-like protein); GX51_01563 (J domain-containing protein); GX51_01105 (J domain-containing protein); GX51_00964 (Uncharacterized protein); GX51_00936 (Chaperone DnaK); GX51_00596 (N-acetyltransferase domain-containing protein); GX51_00313 (Heat shock 70kDa protein 4); GX51_00336 (Hsp75-like protein)
De novo protein folding, and Heat shock protein 70kD, C-terminal domain superfamily: GX51_07657 (Hsp7-like protein); GX51_06443 (Uncharacterized protein); GX51_07307 (Chaperone DnaJ); GX51_07088 (Tim44 domain-containing protein); GX51_07042 (SHSP domain-containing protein); GX51_06985 (Hsp72-like protein); GX51_06789 (Stress-induced-phosphoprotein 1); GX51_06584 (Molecular chaperone DnaJ); GX51_05303 (ATP-dependent Clp protease ATP-binding subunit ClpB); GX51_04518 (J domain-containing protein); GX51_04066 (Chaperonin GroES); GX51_03133 (Uncharacterized protein); GX51_03100 (Molecular chaperone GrpE); GX51_02586 (Hsp60-like protein); GX51_02298 (Fes1 domain-containing protein); GX51_02146 (Chaperone DnaJ); GX51_01978 (Hypoxia up-regulated 1); GX51_01965 (Hsp98-like protein); GX51_01563 (J domain-containing protein); GX51_01105 (J domain-containing protein); GX51_00936 (Chaperone DnaK); GX51_00313 (Heat shock 70kDa protein 4); GX51_00336 (Hsp75-like protein)
De novo protein folding, and Heat shock protein 70kD, C-terminal domain superfamily: GX51_06443 (Uncharacterized protein); GX51_07042 (SHSP domain-containing protein); GX51_06985 (Hsp72-like protein); GX51_06789 (Stress-induced-phosphoprotein 1); GX51_06584 (Molecular chaperone DnaJ); GX51_05303 (ATP-dependent Clp protease ATP-binding subunit ClpB); GX51_04518 (J domain-containing protein); GX51_03133 (Uncharacterized protein); GX51_02298 (Fes1 domain-containing protein); GX51_02146 (Chaperone DnaJ); GX51_01978 (Hypoxia up-regulated 1); GX51_01965 (Hsp98-like protein); GX51_01563 (J domain-containing protein); GX51_01105 (J domain-containing protein); GX51_00936 (Chaperone DnaK); GX51_00313 (Heat shock 70kDa protein 4); GX51_00336 (Hsp75-like protein)
Heat shock protein 70kD, C-terminal domain superfamily, and HSP40/DnaJ peptide-binding: GX51_06443 (Uncharacterized protein); GX51_06985 (Hsp72-like protein); GX51_06789 (Stress-induced-phosphoprotein 1); GX51_02298 (Fes1 domain-containing protein); GX51_02146 (Chaperone DnaJ); GX51_01978 (Hypoxia up-regulated 1); GX51_01563 (J domain-containing protein); GX51_01105 (J domain-containing protein); GX51_00936 (Chaperone DnaK); GX51_00313 (Heat shock 70kDa protein 4); GX51_00336 (Hsp75-like protein)
Heat shock protein 70kD, peptide-binding domain superfamily, and ATPase inhibitor activity: GX51_06985 (Hsp72-like protein); GX51_06789 (Stress-induced-phosphoprotein 1); GX51_01105 (J domain-containing protein); GX51_00313 (Heat shock 70kDa protein 4); GX51_00336 (Hsp75-like protein)
Protein refolding, and PAM complex, Tim23 associated import motor: GX51_07657 (Hsp7-like protein); GX51_07307 (Chaperone DnaJ); GX51_07088 (Tim44 domain-containing protein); GX51_04066 (Chaperonin GroES); GX51_03100 (Molecular chaperone GrpE); GX51_02586 (Hsp60-like protein)
Mixed, incl. Ubiquitin-like protein conjugating enzyme activity, and Protein sumoylation: GX51_07458 (Ubiquitin-conjugating enzyme E2-16 kDa); GX51_08193 (Autophagy-related protein); GX51_08028 (Ubiquitin-conjugating enzyme E2 D/E); GX51_07856 (SUMO-conjugating enzyme ubc9); GX51_07699 (Ubiquitin-conjugating enzyme E2, other); GX51_07449 (BTB domain-containing protein); GX51_05921 (Uncharacterized protein); GX51_07131 (Uncharacterized protein); GX51_05625 (Uncharacterized protein); GX51_06700 (E3 ubiquitin-protein ligase HUWE1); GX51_06848 (E3 ubiquitin-protein ligase); GX51_06747 (E3 SUMO-protein ligase PIAS1); GX51_06633 (Ubiquitin-conjugating enzyme E2 Q); GX51_06645 (Ubiquitin-conjugating enzyme (Huntingtin interacting protein 2)); GX51_06380 (Ubiquitin-protein ligase E3 C); GX51_05920 (Ubiquitin-conjugating enzyme E2 G1); GX51_05928 (Ubiquitin-conjugating enzyme E2 2); GX51_05626 (SP-RING-type domain-containing protein); GX51_05289 (Ubiquitin-like domain-containing protein); GX51_03533 (RBR-type E3 ubiquitin transferase); GX51_05055 (Ubiquitin-conjugating enzyme variant MMS2); GX51_03417 (DNA repair protein RAD5); GX51_05017 (Polyubiquitin); GX51_03361 (Uncharacterized protein); GX51_04623 (DNA repair protein rad18); GX51_04048 (Ubiquitin-activating enzyme E1-like); GX51_03850 (Uncharacterized protein); GX51_03794 (STIP1 homology and U-box containing protein 1); GX51_02033 (Ubiquitin-activating enzyme E1); GX51_03443 (Endo-1,3(4)-beta-glucanase); GX51_03375 (Ubiquilin); GX51_03261 (Peroxin-4); GX51_03228 (Ubiquitin-conjugating enzyme E2 R); GX51_02657 (Ubiquitin-conjugating enzyme E2 Z); GX51_02116 (Endo-1,3(4)-beta-glucanase); GX51_01847 (Ubiquitin-conjugating enzyme E2 G2); GX51_01699 (Uncharacterized protein); GX51_01700 (RING-type domain-containing protein); GX51_01637 (E3 ubiquitin-protein ligase SHPRH); GX51_01562 (Ubiquitin conjugation factor E4 B); GX51_01095 (Ubiquitin-like 1-activating enzyme E1 A); GX51_01146 (WHIM1 domain-containing protein); GX51_01342 (E3 ubiquitin-protein ligase TRIP12); GX51_01160 (Ubiquitin-conjugating enzyme E2 N); GX51_00894 (Ubiquitin-conjugating enzyme E2 H); GX51_00909 (Uncharacterized protein); GX51_00753 (Ubiquitin-conjugating enzyme E2 W); GX51_00687 (Ubiquitin thioesterase OTUB1)
Mixed, incl. Heat shock factor, and Protein aggregate center: GX51_04026 (Heat shock transcription factor, other eukaryote); GX51_01951 (Uncharacterized protein); GX51_03542 (Osomolarity two-component system, response regulator SKN7); GX51_02423 (Histone deacetylase HOS3); GX51_01956 (Uncharacterized protein); GX51_01360 (TauD domain-containing protein); GX51_00802 (Hsp90-like protein)
Mixed, incl. Ubiquitin-like protein conjugating enzyme activity, and Protein sumoylation: GX51_07458 (Ubiquitin-conjugating enzyme E2-16 kDa); GX51_08193 (Autophagy-related protein); GX51_08028 (Ubiquitin-conjugating enzyme E2 D/E); GX51_07856 (SUMO-conjugating enzyme ubc9); GX51_07699 (Ubiquitin-conjugating enzyme E2, other); GX51_07449 (BTB domain-containing protein); GX51_05921 (Uncharacterized protein); GX51_07131 (Uncharacterized protein); GX51_05625 (Uncharacterized protein); GX51_06700 (E3 ubiquitin-protein ligase HUWE1); GX51_06848 (E3 ubiquitin-protein ligase); GX51_06747 (E3 SUMO-protein ligase PIAS1); GX51_06633 (Ubiquitin-conjugating enzyme E2 Q); GX51_06645 (Ubiquitin-conjugating enzyme (Huntingtin interacting protein 2)); GX51_05920 (Ubiquitin-conjugating enzyme E2 G1); GX51_05928 (Ubiquitin-conjugating enzyme E2 2); GX51_05626 (SP-RING-type domain-containing protein); GX51_05289 (Ubiquitin-like domain-containing protein); GX51_03533 (RBR-type E3 ubiquitin transferase); GX51_05055 (Ubiquitin-conjugating enzyme variant MMS2); GX51_03417 (DNA repair protein RAD5); GX51_05017 (Polyubiquitin); GX51_03361 (Uncharacterized protein); GX51_04623 (DNA repair protein rad18); GX51_04048 (Ubiquitin-activating enzyme E1-like); GX51_03794 (STIP1 homology and U-box containing protein 1); GX51_02033 (Ubiquitin-activating enzyme E1); GX51_03375 (Ubiquilin); GX51_03261 (Peroxin-4); GX51_03228 (Ubiquitin-conjugating enzyme E2 R); GX51_02657 (Ubiquitin-conjugating enzyme E2 Z); GX51_01847 (Ubiquitin-conjugating enzyme E2 G2); GX51_01699 (Uncharacterized protein); GX51_01700 (RING-type domain-containing protein); GX51_01637 (E3 ubiquitin-protein ligase SHPRH); GX51_01562 (Ubiquitin conjugation factor E4 B); GX51_01095 (Ubiquitin-like 1-activating enzyme E1 A); GX51_01342 (E3 ubiquitin-protein ligase TRIP12); GX51_01160 (Ubiquitin-conjugating enzyme E2 N); GX51_00894 (Ubiquitin-conjugating enzyme E2 H); GX51_00909 (Uncharacterized protein); GX51_00753 (Ubiquitin-conjugating enzyme E2 W); GX51_00687 (Ubiquitin thioesterase OTUB1)
Mixed, incl. Ubiquitin-like protein conjugating enzyme activity, and Protein sumoylation: GX51_07458 (Ubiquitin-conjugating enzyme E2-16 kDa); GX51_08028 (Ubiquitin-conjugating enzyme E2 D/E); GX51_07856 (SUMO-conjugating enzyme ubc9); GX51_07699 (Ubiquitin-conjugating enzyme E2, other); GX51_05921 (Uncharacterized protein); GX51_05625 (Uncharacterized protein); GX51_06700 (E3 ubiquitin-protein ligase HUWE1); GX51_06848 (E3 ubiquitin-protein ligase); GX51_06747 (E3 SUMO-protein ligase PIAS1); GX51_06633 (Ubiquitin-conjugating enzyme E2 Q); GX51_06645 (Ubiquitin-conjugating enzyme (Huntingtin interacting protein 2)); GX51_05920 (Ubiquitin-conjugating enzyme E2 G1); GX51_05928 (Ubiquitin-conjugating enzyme E2 2); GX51_05626 (SP-RING-type domain-containing protein); GX51_05289 (Ubiquitin-like domain-containing protein); GX51_03533 (RBR-type E3 ubiquitin transferase); GX51_05055 (Ubiquitin-conjugating enzyme variant MMS2); GX51_03417 (DNA repair protein RAD5); GX51_05017 (Polyubiquitin); GX51_03361 (Uncharacterized protein); GX51_04623 (DNA repair protein rad18); GX51_04048 (Ubiquitin-activating enzyme E1-like); GX51_03794 (STIP1 homology and U-box containing protein 1); GX51_02033 (Ubiquitin-activating enzyme E1); GX51_03261 (Peroxin-4); GX51_03228 (Ubiquitin-conjugating enzyme E2 R); GX51_02657 (Ubiquitin-conjugating enzyme E2 Z); GX51_01847 (Ubiquitin-conjugating enzyme E2 G2); GX51_01637 (E3 ubiquitin-protein ligase SHPRH); GX51_01562 (Ubiquitin conjugation factor E4 B); GX51_01095 (Ubiquitin-like 1-activating enzyme E1 A); GX51_01342 (E3 ubiquitin-protein ligase TRIP12); GX51_01160 (Ubiquitin-conjugating enzyme E2 N); GX51_00894 (Ubiquitin-conjugating enzyme E2 H); GX51_00909 (Uncharacterized protein); GX51_00753 (Ubiquitin-conjugating enzyme E2 W); GX51_00687 (Ubiquitin thioesterase OTUB1)
Ubiquitin-like protein conjugating enzyme activity, and Protein sumoylation: GX51_07458 (Ubiquitin-conjugating enzyme E2-16 kDa); GX51_08028 (Ubiquitin-conjugating enzyme E2 D/E); GX51_07856 (SUMO-conjugating enzyme ubc9); GX51_07699 (Ubiquitin-conjugating enzyme E2, other); GX51_05921 (Uncharacterized protein); GX51_05625 (Uncharacterized protein); GX51_06700 (E3 ubiquitin-protein ligase HUWE1); GX51_06848 (E3 ubiquitin-protein ligase); GX51_06747 (E3 SUMO-protein ligase PIAS1); GX51_06633 (Ubiquitin-conjugating enzyme E2 Q); GX51_06645 (Ubiquitin-conjugating enzyme (Huntingtin interacting protein 2)); GX51_05920 (Ubiquitin-conjugating enzyme E2 G1); GX51_05626 (SP-RING-type domain-containing protein); GX51_05289 (Ubiquitin-like domain-containing protein); GX51_03533 (RBR-type E3 ubiquitin transferase); GX51_05017 (Polyubiquitin); GX51_04048 (Ubiquitin-activating enzyme E1-like); GX51_03794 (STIP1 homology and U-box containing protein 1); GX51_02033 (Ubiquitin-activating enzyme E1); GX51_03261 (Peroxin-4); GX51_03228 (Ubiquitin-conjugating enzyme E2 R); GX51_02657 (Ubiquitin-conjugating enzyme E2 Z); GX51_01847 (Ubiquitin-conjugating enzyme E2 G2); GX51_01562 (Ubiquitin conjugation factor E4 B); GX51_01095 (Ubiquitin-like 1-activating enzyme E1 A); GX51_01342 (E3 ubiquitin-protein ligase TRIP12); GX51_00894 (Ubiquitin-conjugating enzyme E2 H); GX51_00753 (Ubiquitin-conjugating enzyme E2 W); GX51_00687 (Ubiquitin thioesterase OTUB1)
Mixed, incl. CS domain, and Positive regulation of ATP-dependent activity: GX51_08058 (Uncharacterized protein); GX51_07715 (Uncharacterized protein); GX51_07103 (TPR_REGION domain-containing protein); GX51_05261 (D-aminoacyl-tRNA deacylase); GX51_04869 (Aha1_N domain-containing protein); GX51_03639 (Cell division cycle protein 37); GX51_01844 (Uncharacterized protein); GX51_01111 (Serine/threonine-protein phosphatase); GX51_00828 (Flavin_Reduct domain-containing protein); GX51_00412 (CS domain-containing protein)
CS domain, and Flavin reductase like domain: GX51_08058 (Uncharacterized protein); GX51_03639 (Cell division cycle protein 37); GX51_01844 (Uncharacterized protein); GX51_01111 (Serine/threonine-protein phosphatase); GX51_00828 (Flavin_Reduct domain-containing protein)
Mixed, incl. Protein sumoylation, and Ubiquitin conjugating enzyme activity: GX51_07458 (Ubiquitin-conjugating enzyme E2-16 kDa); GX51_08028 (Ubiquitin-conjugating enzyme E2 D/E); GX51_07856 (SUMO-conjugating enzyme ubc9); GX51_05921 (Uncharacterized protein); GX51_05625 (Uncharacterized protein); GX51_06700 (E3 ubiquitin-protein ligase HUWE1); GX51_06848 (E3 ubiquitin-protein ligase); GX51_06747 (E3 SUMO-protein ligase PIAS1); GX51_06645 (Ubiquitin-conjugating enzyme (Huntingtin interacting protein 2)); GX51_05626 (SP-RING-type domain-containing protein); GX51_05289 (Ubiquitin-like domain-containing protein); GX51_03533 (RBR-type E3 ubiquitin transferase); GX51_05017 (Polyubiquitin); GX51_04048 (Ubiquitin-activating enzyme E1-like); GX51_03794 (STIP1 homology and U-box containing protein 1); GX51_02033 (Ubiquitin-activating enzyme E1); GX51_03261 (Peroxin-4); GX51_03228 (Ubiquitin-conjugating enzyme E2 R); GX51_02657 (Ubiquitin-conjugating enzyme E2 Z); GX51_01562 (Ubiquitin conjugation factor E4 B); GX51_01095 (Ubiquitin-like 1-activating enzyme E1 A); GX51_01342 (E3 ubiquitin-protein ligase TRIP12); GX51_00687 (Ubiquitin thioesterase OTUB1)
Mixed, incl. Protein disulfide isomerase activity, and Vacuole effluxer Atg22 like: GX51_08169 (Autophagy-related protein); GX51_07664 (Protein disulfide-isomerase); GX51_05591 (Uncharacterized protein); GX51_06607 (alpha-1,2-Mannosidase); GX51_05828 (Arrestin_N domain-containing protein); GX51_04090 (Uncharacterized protein); GX51_03797 (Protein disulfide-isomerase); GX51_02389 (Peptidylprolyl isomerase); GX51_02113 (Protein disulfide-isomerase domain); GX51_01717 (Peptidyl-prolyl cis-trans isomerase)
